TRNA-queuosine biosynthesis in Sulfurovum riftiae

Class: tRNA modification. Proteins placed by automatic annotation (unreviewed entries).

Member: preQ1 synthase (EC 1.7.1.13). Genes: queF (AS592_08640, A0A151CH97)
  7-aminomethyl-7-carbaguanine + 2 NADP(+) = 7-cyano-7-carbaguanine + 2 NADPH + 3 H(+) [RHEA:13409]
Member: tRNA-guanosine(34) preQ1 transglycosylase (EC 2.4.2.29). Genes: tgt (AS592_02620, A0A151CJ02)
  7-aminomethyl-7-carbaguanine + guanosine(34) in tRNA = 7-aminomethyl-7-carbaguanosine(34) in tRNA + guanine [RHEA:24104]
Member: S-adenosylmethionine:tRNA ribosyltransferase-isomerase (EC 2.4.99.17). Genes: queA (AS592_04310, A0A151CDD5)
  7-aminomethyl-7-carbaguanosine(34) in tRNA + S-adenosyl-L-methionine = epoxyqueuosine(34) in tRNA + adenine + L-methionine + 2 H(+) [RHEA:32155]
Member: epoxyqueuosine reductase (EC 1.17.99.6). Genes: queH (AS592_04610, A0A151CEB7)
  epoxyqueuosine(34) in tRNA + AH2 = queuosine(34) in tRNA + A + H2O [RHEA:32159]
